KN539072.1_FG005 targets (part 5 of 5)
Oryza longistaminata, PlantRegMap

Method: promoter scan with the factor's binding motif, no further support

Genes with the motif in their promoter, continued:
KN540545.1_FG004 KN540546.1_FG003 KN540547.1_FG002 KN540548.1_FG001 KN540549.1_FG002 KN540549.1_FG003 KN540550.1_FG002 KN540551.1_FG001 KN540551.1_FG002 KN540552.1_FG002 KN540554.1_FG005 KN540555.1_FG001 KN540556.1_FG001 KN540557.1_FG003 KN540559.1_FG001 KN540561.1_FG004 KN540563.1_FG006 KN540567.1_FG002 KN540567.1_FG003 KN540568.1_FG003 KN540568.1_FG004 KN540569.1_FG001 KN540571.1_FG004 KN540574.1_FG001 KN540578.1_FG002
KN540579.1_FG004 KN540579.1_FG006 KN540579.1_FG008 KN540582.1_FG002 KN540582.1_FG005 KN540582.1_FG007 KN540584.1_FG002 KN540586.1_FG002 KN540587.1_FG001 KN540589.1_FG001 KN540589.1_FG004 KN540591.1_FG002 KN540592.1_FG003 KN540592.1_FG004 KN540593.1_FG003 KN540597.1_FG003 KN540597.1_FG004 KN540597.1_FG005 KN540597.1_FG006 KN540597.1_FG008 KN540598.1_FG003 KN540599.1_FG001 KN540599.1_FG003 KN540600.1_FG003 KN540601.1_FG001
KN540603.1_FG003 KN540603.1_FG004 KN540605.1_FG003 KN540606.1_FG001 KN540608.1_FG001 KN540608.1_FG004 KN540609.1_FG001 KN540613.1_FG004 KN540618.1_FG001 KN540618.1_FG002 KN540618.1_FG003 KN540620.1_FG005 KN540621.1_FG002 KN540621.1_FG003 KN540622.1_FG001 KN540622.1_FG002 KN540622.1_FG004 KN540623.1_FG001 KN540625.1_FG003 KN540625.1_FG006 KN540628.1_FG002 KN540628.1_FG003 KN540628.1_FG004 KN540629.1_FG002 KN540630.1_FG001
KN540630.1_FG003 KN540630.1_FG005 KN540632.1_FG003 KN540633.1_FG001 KN540634.1_FG001 KN540635.1_FG001 KN540638.1_FG002 KN540638.1_FG003 KN540638.1_FG004 KN540640.1_FG002 KN540643.1_FG001 KN540645.1_FG003 KN540646.1_FG001 KN540647.1_FG001 KN540648.1_FG004 KN540649.1_FG002 KN540649.1_FG007 KN540649.1_FG009 KN540650.1_FG003 KN540650.1_FG004 KN540652.1_FG001 KN540653.1_FG003 KN540654.1_FG001 KN540654.1_FG002 KN540656.1_FG001
KN540656.1_FG006 KN540659.1_FG001 KN540660.1_FG002 KN540661.1_FG003 KN540663.1_FG001 KN540664.1_FG003 KN540667.1_FG002 KN540667.1_FG003 KN540668.1_FG004 KN540669.1_FG003 KN540669.1_FG004 KN540672.1_FG001 KN540672.1_FG002 KN540672.1_FG004 KN540674.1_FG002 KN540675.1_FG001 KN540675.1_FG002 KN540677.1_FG003 KN540680.1_FG004 KN540680.1_FG005 KN540682.1_FG001 KN540682.1_FG005 KN540686.1_FG002 KN540688.1_FG004 KN540690.1_FG001
KN540691.1_FG002 KN540692.1_FG001 KN540693.1_FG001 KN540694.1_FG006 KN540695.1_FG001 KN540697.1_FG002 KN540698.1_FG001 KN540700.1_FG001 KN540700.1_FG003 KN540706.1_FG001 KN540706.1_FG002 KN540706.1_FG003 KN540707.1_FG003 KN540709.1_FG001 KN540709.1_FG002 KN540710.1_FG001 KN540710.1_FG003 KN540713.1_FG003 KN540713.1_FG004 KN540713.1_FG005 KN540714.1_FG004 KN540714.1_FG006 KN540715.1_FG001 KN540715.1_FG005 KN540715.1_FG007
KN540722.1_FG005 KN540724.1_FG002 KN540724.1_FG003 KN540725.1_FG001 KN540725.1_FG002 KN540725.1_FG003 KN540727.1_FG001 KN540727.1_FG002 KN540728.1_FG002 KN540729.1_FG002 KN540730.1_FG001 KN540732.1_FG002 KN540732.1_FG003 KN540732.1_FG004 KN540733.1_FG002 KN540737.1_FG001 KN540737.1_FG003 KN540738.1_FG002 KN540739.1_FG002 KN540739.1_FG003 KN540741.1_FG005 KN540741.1_FG006 KN540741.1_FG007 KN540743.1_FG002 KN540744.1_FG001
KN540746.1_FG003 KN540746.1_FG004 KN540748.1_FG001 KN540751.1_FG003 KN540752.1_FG003 KN540754.1_FG001 KN540757.1_FG001 KN540759.1_FG001 KN540760.1_FG001 KN540761.1_FG001 KN540761.1_FG002 KN540761.1_FG003 KN540763.1_FG001 KN540766.1_FG005 KN540766.1_FG006 KN540770.1_FG002 KN540773.1_FG005 KN540774.1_FG001 KN540774.1_FG004 KN540774.1_FG005 KN540776.1_FG003 KN540778.1_FG001 KN540779.1_FG005 KN540779.1_FG007 KN540781.1_FG004
KN540783.1_FG002 KN540784.1_FG003 KN540785.1_FG002 KN540786.1_FG004 KN540788.1_FG002 KN540788.1_FG004 KN540790.1_FG004 KN540792.1_FG003 KN540794.1_FG004 KN540796.1_FG001 KN540796.1_FG003 KN540797.1_FG003 KN540800.1_FG003 KN540800.1_FG004 KN540800.1_FG005 KN540801.1_FG001 KN540801.1_FG002 KN540804.1_FG002 KN540804.1_FG003 KN540805.1_FG001 KN540807.1_FG001 KN540807.1_FG004 KN540808.1_FG004 KN540808.1_FG005 KN540810.1_FG003
KN540813.1_FG001 KN540814.1_FG002 KN540817.1_FG003 KN540819.1_FG001 KN540822.1_FG001 KN540822.1_FG002 KN540823.1_FG004 KN540824.1_FG001 KN540824.1_FG003 KN540825.1_FG003 KN540825.1_FG004 KN540827.1_FG002 KN540827.1_FG003 KN540831.1_FG002 KN540832.1_FG002 KN540834.1_FG002 KN540834.1_FG004 KN540836.1_FG004 KN540838.1_FG001 KN540839.1_FG002 KN540839.1_FG003 KN540841.1_FG002 KN540842.1_FG001 KN540843.1_FG002 KN540849.1_FG001
KN540850.1_FG005 KN540852.1_FG002 KN540852.1_FG004 KN540856.1_FG005 KN540856.1_FG006 KN540857.1_FG003 KN540857.1_FG004 KN540861.1_FG002 KN540861.1_FG004 KN540864.1_FG004 KN540864.1_FG006 KN540865.1_FG001 KN540867.1_FG001 KN540869.1_FG001 KN540870.1_FG002 KN540871.1_FG002 KN540871.1_FG004 KN540872.1_FG006 KN540874.1_FG002 KN540875.1_FG002 KN540878.1_FG002 KN540879.1_FG001 KN540879.1_FG002 KN540879.1_FG003 KN540880.1_FG003
KN540881.1_FG002 KN540881.1_FG003 KN540886.1_FG001 KN540886.1_FG002 KN540886.1_FG003 KN540886.1_FG005 KN540886.1_FG007 KN540891.1_FG001 KN540892.1_FG004 KN540893.1_FG002 KN540894.1_FG002 KN540894.1_FG003 KN540895.1_FG001 KN540895.1_FG002 KN540897.1_FG003 KN540899.1_FG001 KN540902.1_FG002 KN540903.1_FG003 KN540904.1_FG005 KN540905.1_FG004 KN540906.1_FG001 KN540906.1_FG003 KN540906.1_FG004 KN540909.1_FG001 KN540909.1_FG002
KN540909.1_FG006 KN540909.1_FG007 KN540911.1_FG001 KN540911.1_FG003 KN540912.1_FG004 KN540912.1_FG005 KN540915.1_FG002 KN540915.1_FG007 KN540916.1_FG002 KN540916.1_FG003 KN540918.1_FG002 KN540920.1_FG003 KN540921.1_FG001 KN540922.1_FG003 KN540923.1_FG005 KN540929.1_FG004 KN540930.1_FG001 KN540932.1_FG002 KN540932.1_FG003 KN540933.1_FG001 KN540935.1_FG003 KN540936.1_FG002 KN540937.1_FG001 KN540937.1_FG004 KN540940.1_FG003
KN540940.1_FG004 KN540944.1_FG002 KN540945.1_FG001 KN540946.1_FG003 KN540946.1_FG004 KN540952.1_FG001 KN540953.1_FG001 KN540953.1_FG004 KN540954.1_FG001 KN540959.1_FG001 KN540960.1_FG001 KN540962.1_FG003 KN540963.1_FG005 KN540965.1_FG002 KN540971.1_FG003 KN540972.1_FG001 KN540972.1_FG002 KN540972.1_FG003 KN540973.1_FG002 KN540974.1_FG001 KN540978.1_FG003 KN540979.1_FG001 KN540981.1_FG003 KN540982.1_FG001 KN540983.1_FG002
KN540984.1_FG001 KN540985.1_FG003 KN540987.1_FG003 KN540988.1_FG004 KN540991.1_FG002 KN540994.1_FG002 KN540998.1_FG001 KN541000.1_FG001 KN541000.1_FG002 KN541002.1_FG003 KN541003.1_FG001 KN541006.1_FG002 KN541007.1_FG001 KN541008.1_FG002 KN541009.1_FG003 KN541014.1_FG001 KN541017.1_FG002 KN541019.1_FG002 KN541021.1_FG001 KN541021.1_FG004 KN541021.1_FG006 KN541024.1_FG001 KN541025.1_FG004 KN541027.1_FG004 KN541028.1_FG001
KN541028.1_FG004 KN541029.1_FG003 KN541031.1_FG002 KN541032.1_FG002 KN541035.1_FG002 KN541035.1_FG003 KN541036.1_FG001 KN541038.1_FG003 KN541039.1_FG001 KN541039.1_FG002 KN541039.1_FG004 KN541040.1_FG002 KN541040.1_FG003 KN541042.1_FG001 KN541046.1_FG001 KN541048.1_FG001 KN541048.1_FG002 KN541048.1_FG004 KN541050.1_FG003 KN541050.1_FG004 KN541054.1_FG001 KN541057.1_FG001 KN541059.1_FG001 KN541059.1_FG003 KN541061.1_FG001
KN541063.1_FG002 KN541064.1_FG002 KN541064.1_FG003 KN541065.1_FG001 KN541065.1_FG003 KN541066.1_FG002 KN541069.1_FG002 KN541073.1_FG002 KN541075.1_FG004 KN541080.1_FG002 KN541081.1_FG003 KN541081.1_FG004 KN541081.1_FG005 KN541084.1_FG004 KN541086.1_FG003 KN541086.1_FG004 KN541087.1_FG002 KN541088.1_FG004 KN541088.1_FG006 KN541091.1_FG003 KN541093.1_FG001 KN541094.1_FG002 KN541094.1_FG003 KN541099.1_FG003 KN541099.1_FG004
KN541101.1_FG001 KN541102.1_FG001 KN541104.1_FG001 KN541105.1_FG001 KN541105.1_FG002 KN541107.1_FG001 KN541110.1_FG003 KN541113.1_FG003 KN541114.1_FG001 KN541115.1_FG002 KN541116.1_FG003 KN541117.1_FG001 KN541118.1_FG001 KN541120.1_FG002 KN541120.1_FG003 KN541121.1_FG001 KN541122.1_FG002 KN541122.1_FG005 KN541122.1_FG006 KN541126.1_FG003 KN541128.1_FG004 KN541133.1_FG001 KN541133.1_FG004 KN541134.1_FG004 KN541135.1_FG002
KN541135.1_FG004 KN541139.1_FG001 KN541139.1_FG003 KN541140.1_FG003 KN541146.1_FG001 KN541147.1_FG001 KN541151.1_FG001 KN541151.1_FG002 KN541152.1_FG001 KN541153.1_FG002 KN541154.1_FG002 KN541154.1_FG003 KN541154.1_FG006 KN541156.1_FG002 KN541157.1_FG002 KN541159.1_FG001 KN541160.1_FG001 KN541160.1_FG007 KN541164.1_FG003 KN541164.1_FG004 KN541165.1_FG003 KN541166.1_FG003 KN541166.1_FG005 KN541167.1_FG002 KN541168.1_FG001
KN541169.1_FG001 KN541169.1_FG002 KN541169.1_FG003 KN541169.1_FG006 KN541170.1_FG001 KN541170.1_FG004 KN541171.1_FG001 KN541172.1_FG002 KN541173.1_FG001 KN541176.1_FG002 KN541177.1_FG001 KN541177.1_FG003 KN541180.1_FG001 KN541180.1_FG002 KN541183.1_FG002 KN541184.1_FG002 KN541184.1_FG003 KN541185.1_FG001 KN541185.1_FG004 KN541188.1_FG002 KN541189.1_FG006 KN541190.1_FG001 KN541193.1_FG002 KN541194.1_FG001 KN541194.1_FG002
KN541198.1_FG001 KN541201.1_FG001 KN541202.1_FG002 KN541205.1_FG001 KN541205.1_FG002 KN541206.1_FG001 KN541208.1_FG001 KN541209.1_FG005 KN541209.1_FG006 KN541209.1_FG008 KN541209.1_FG010 KN541210.1_FG005 KN541211.1_FG001 KN541213.1_FG001 KN541217.1_FG001 KN541218.1_FG002 KN541223.1_FG002 KN541224.1_FG002 KN541228.1_FG002 KN541230.1_FG003 KN541230.1_FG004 KN541230.1_FG005 KN541231.1_FG001 KN541231.1_FG004 KN541238.1_FG003
KN541241.1_FG002 KN541246.1_FG002 KN541246.1_FG004 KN541247.1_FG001 KN541247.1_FG002 KN541250.1_FG001 KN541250.1_FG003 KN541250.1_FG004 KN541252.1_FG002 KN541258.1_FG002 KN541258.1_FG004 KN541264.1_FG002 KN541267.1_FG003 KN541271.1_FG003 KN541272.1_FG005 KN541273.1_FG001 KN541273.1_FG002 KN541275.1_FG002 KN541275.1_FG003 KN541276.1_FG002 KN541277.1_FG002 KN541278.1_FG001 KN541279.1_FG002 KN541280.1_FG002 KN541281.1_FG002
KN541281.1_FG003 KN541282.1_FG001 KN541282.1_FG002 KN541282.1_FG003 KN541284.1_FG001 KN541284.1_FG002 KN541286.1_FG002 KN541287.1_FG002 KN541287.1_FG003 KN541290.1_FG001 KN541290.1_FG002 KN541292.1_FG002 KN541293.1_FG002 KN541294.1_FG001 KN541295.1_FG001 KN541298.1_FG001 KN541299.1_FG003 KN541300.1_FG002 KN541300.1_FG005 KN541302.1_FG001 KN541304.1_FG001 KN541308.1_FG001 KN541308.1_FG002 KN541313.1_FG001 KN541314.1_FG001
KN541315.1_FG002 KN541319.1_FG001 KN541320.1_FG003 KN541320.1_FG004 KN541322.1_FG001 KN541322.1_FG002 KN541325.1_FG001 KN541325.1_FG002 KN541326.1_FG001 KN541326.1_FG003 KN541328.1_FG001 KN541329.1_FG001 KN541332.1_FG001 KN541332.1_FG002 KN541332.1_FG003 KN541337.1_FG002 KN541337.1_FG004 KN541337.1_FG006 KN541338.1_FG003 KN541338.1_FG005 KN541339.1_FG002 KN541339.1_FG003 KN541340.1_FG002 KN541344.1_FG001 KN541346.1_FG001
KN541348.1_FG001 KN541348.1_FG003 KN541353.1_FG002 KN541353.1_FG004 KN541354.1_FG001 KN541354.1_FG002 KN541355.1_FG001 KN541356.1_FG003 KN541357.1_FG001 KN541360.1_FG003 KN541361.1_FG001 KN541361.1_FG002 KN541362.1_FG003 KN541364.1_FG001 KN541365.1_FG001 KN541368.1_FG001 KN541368.1_FG002 KN541369.1_FG002 KN541372.1_FG003 KN541374.1_FG001 KN541375.1_FG001 KN541375.1_FG005 KN541378.1_FG002 KN541384.1_FG001 KN541384.1_FG002
KN541385.1_FG001 KN541386.1_FG001 KN541387.1_FG001 KN541387.1_FG003 KN541387.1_FG004 KN541394.1_FG001 KN541395.1_FG002 KN541399.1_FG004 KN541409.1_FG002 KN541410.1_FG002 KN541411.1_FG004 KN541412.1_FG001 KN541413.1_FG002 KN541414.1_FG005 KN541415.1_FG001 KN541420.1_FG002 KN541422.1_FG004 KN541424.1_FG001 KN541425.1_FG001 KN541426.1_FG003 KN541429.1_FG001 KN541429.1_FG003 KN541429.1_FG004 KN541433.1_FG001 KN541434.1_FG002
KN541435.1_FG001 KN541438.1_FG004 KN541441.1_FG001 KN541441.1_FG002 KN541445.1_FG001 KN541445.1_FG003 KN541446.1_FG001 KN541448.1_FG001 KN541449.1_FG001 KN541450.1_FG001 KN541450.1_FG002 KN541451.1_FG002 KN541453.1_FG002 KN541457.1_FG001 KN541457.1_FG002 KN541460.1_FG001 KN541463.1_FG001 KN541464.1_FG004 KN541465.1_FG002 KN541468.1_FG003 KN541470.1_FG001 KN541470.1_FG005 KN541471.1_FG002 KN541474.1_FG001 KN541477.1_FG001
KN541477.1_FG002 KN541479.1_FG002 KN541481.1_FG004 KN541482.1_FG001 KN541483.1_FG002 KN541484.1_FG004 KN541485.1_FG001 KN541485.1_FG002 KN541487.1_FG001 KN541490.1_FG002 KN541495.1_FG001 KN541495.1_FG002 KN541497.1_FG002 KN541499.1_FG003 KN541500.1_FG001 KN541500.1_FG003 KN541504.1_FG002 KN541505.1_FG001 KN541511.1_FG003 KN541512.1_FG002 KN541516.1_FG001 KN541518.1_FG004 KN541519.1_FG001 KN541519.1_FG003 KN541520.1_FG001
KN541522.1_FG003 KN541525.1_FG002 KN541525.1_FG003 KN541527.1_FG001 KN541529.1_FG001 KN541530.1_FG001 KN541532.1_FG002 KN541532.1_FG004 KN541532.1_FG005 KN541533.1_FG002 KN541533.1_FG004 KN541535.1_FG001 KN541537.1_FG001 KN541538.1_FG001 KN541542.1_FG002 KN541544.1_FG001 KN541545.1_FG002 KN541545.1_FG003 KN541549.1_FG002 KN541549.1_FG005 KN541550.1_FG001 KN541550.1_FG002 KN541552.1_FG001 KN541553.1_FG005 KN541554.1_FG003
KN541556.1_FG001 KN541556.1_FG003 KN541559.1_FG001 KN541559.1_FG004 KN541560.1_FG001 KN541561.1_FG003 KN541564.1_FG001 KN541566.1_FG003 KN541567.1_FG001 KN541569.1_FG002 KN541570.1_FG001 KN541572.1_FG003 KN541574.1_FG001 KN541574.1_FG003 KN541575.1_FG001 KN541576.1_FG003 KN541581.1_FG001 KN541581.1_FG003 KN541584.1_FG001 KN541587.1_FG001 KN541591.1_FG002 KN541594.1_FG001 KN541594.1_FG002 KN541595.1_FG004 KN541596.1_FG003
KN541598.1_FG001 KN541599.1_FG004 KN541602.1_FG002 KN541602.1_FG004 KN541603.1_FG002 KN541606.1_FG002 KN541607.1_FG003 KN541610.1_FG003 KN541611.1_FG001 KN541612.1_FG001 KN541612.1_FG002 KN541612.1_FG003 KN541613.1_FG001 KN541613.1_FG003 KN541614.1_FG001 KN541615.1_FG001 KN541617.1_FG001 KN541618.1_FG002 KN541622.1_FG002 KN541624.1_FG001 KN541627.1_FG001 KN541629.1_FG001 KN541629.1_FG003 KN541629.1_FG004 KN541633.1_FG001
KN541634.1_FG002 KN541634.1_FG003 KN541635.1_FG001 KN541636.1_FG001 KN541636.1_FG003 KN541638.1_FG001 KN541638.1_FG002 KN541640.1_FG001 KN541642.1_FG001 KN541643.1_FG001 KN541648.1_FG003 KN541649.1_FG001 KN541649.1_FG002 KN541649.1_FG003 KN541653.1_FG002 KN541657.1_FG001 KN541660.1_FG001 KN541661.1_FG001 KN541662.1_FG003 KN541674.1_FG001 KN541675.1_FG001 KN541679.1_FG001 KN541682.1_FG004 KN541686.1_FG001 KN541694.1_FG001
KN541695.1_FG001 KN541695.1_FG003 KN541696.1_FG002 KN541697.1_FG001 KN541701.1_FG001 KN541701.1_FG002 KN541702.1_FG003 KN541702.1_FG004 KN541705.1_FG002 KN541705.1_FG003 KN541710.1_FG001 KN541710.1_FG003 KN541711.1_FG003 KN541713.1_FG002 KN541714.1_FG002 KN541718.1_FG001 KN541718.1_FG004 KN541719.1_FG001 KN541720.1_FG001 KN541726.1_FG001 KN541728.1_FG001 KN541730.1_FG001 KN541730.1_FG002 KN541731.1_FG003 KN541731.1_FG004
KN541732.1_FG007 KN541734.1_FG001 KN541736.1_FG003 KN541737.1_FG002 KN541738.1_FG002 KN541741.1_FG001 KN541746.1_FG001 KN541748.1_FG002 KN541751.1_FG001 KN541751.1_FG003 KN541751.1_FG004 KN541751.1_FG005 KN541755.1_FG001 KN541756.1_FG002 KN541757.1_FG003 KN541758.1_FG001 KN541759.1_FG001 KN541760.1_FG001 KN541760.1_FG003 KN541761.1_FG001 KN541762.1_FG001 KN541768.1_FG001 KN541770.1_FG001 KN541771.1_FG002 KN541771.1_FG003
KN541779.1_FG001 KN541783.1_FG002 KN541791.1_FG002 KN541795.1_FG002 KN541799.1_FG002 KN541799.1_FG005 KN541800.1_FG003 KN541801.1_FG002 KN541801.1_FG003 KN541802.1_FG001 KN541803.1_FG001 KN541808.1_FG001 KN541809.1_FG003 KN541813.1_FG001 KN541813.1_FG002 KN541817.1_FG001 KN541820.1_FG001 KN541820.1_FG002 KN541828.1_FG001 KN541830.1_FG001 KN541834.1_FG002 KN541834.1_FG003 KN541836.1_FG001 KN541838.1_FG003 KN541841.1_FG001
KN541841.1_FG002 KN541843.1_FG001 KN541844.1_FG001 KN541844.1_FG002 KN541847.1_FG003 KN541848.1_FG001 KN541849.1_FG001 KN541851.1_FG001 KN541854.1_FG003 KN541861.1_FG004 KN541862.1_FG001 KN541867.1_FG001 KN541868.1_FG003 KN541870.1_FG001 KN541871.1_FG001 KN541872.1_FG001 KN541875.1_FG002 KN541876.1_FG001 KN541876.1_FG002 KN541878.1_FG001 KN541881.1_FG001 KN541889.1_FG002 KN541891.1_FG002 KN541903.1_FG002 KN541903.1_FG004
KN541905.1_FG001 KN541907.1_FG001 KN541907.1_FG002 KN541909.1_FG002 KN541910.1_FG004 KN541913.1_FG002 KN541914.1_FG001 KN541918.1_FG001 KN541921.1_FG002 KN541923.1_FG003 KN541926.1_FG001 KN541929.1_FG001 KN541930.1_FG001 KN541934.1_FG002 KN541936.1_FG001 KN541938.1_FG001 KN541942.1_FG004 KN541946.1_FG001 KN541950.1_FG003 KN541950.1_FG004 KN541952.1_FG003 KN541966.1_FG002 KN541970.1_FG002 KN541972.1_FG001 KN541977.1_FG001
KN541980.1_FG001 KN541981.1_FG002 KN541982.1_FG001 KN541987.1_FG001 KN541989.1_FG001 KN541991.1_FG001 KN541993.1_FG001 KN541993.1_FG002 KN541994.1_FG001 KN541995.1_FG004 KN541998.1_FG001 KN542000.1_FG001 KN542000.1_FG002 KN542003.1_FG001 KN542003.1_FG002 KN542005.1_FG001 KN542007.1_FG002 KN542009.1_FG003 KN542010.1_FG001 KN542011.1_FG001 KN542011.1_FG002 KN542015.1_FG002 KN542023.1_FG001 KN542027.1_FG001 KN542032.1_FG001
KN542034.1_FG003 KN542036.1_FG001 KN542036.1_FG002 KN542039.1_FG001 KN542041.1_FG001 KN542044.1_FG003 KN542047.1_FG001 KN542055.1_FG002 KN542056.1_FG001 KN542062.1_FG002 KN542065.1_FG002 KN542066.1_FG004 KN542068.1_FG002 KN542070.1_FG002 KN542075.1_FG001 KN542077.1_FG003 KN542081.1_FG001 KN542084.1_FG002 KN542085.1_FG001 KN542090.1_FG003 KN542092.1_FG001 KN542094.1_FG001 KN542101.1_FG001 KN542102.1_FG001 KN542104.1_FG001
KN542107.1_FG001 KN542111.1_FG001 KN542111.1_FG002 KN542116.1_FG003 KN542120.1_FG001 KN542121.1_FG001 KN542126.1_FG001 KN542129.1_FG001 KN542130.1_FG002 KN542135.1_FG002 KN542136.1_FG003 KN542140.1_FG002 KN542143.1_FG001 KN542143.1_FG003 KN542144.1_FG001 KN542149.1_FG002 KN542151.1_FG002 KN542152.1_FG001 KN542153.1_FG002 KN542157.1_FG001 KN542158.1_FG002 KN542159.1_FG001 KN542159.1_FG002 KN542160.1_FG001 KN542162.1_FG002
KN542169.1_FG002 KN542170.1_FG002 KN542172.1_FG001 KN542173.1_FG003 KN542175.1_FG001 KN542182.1_FG001 KN542182.1_FG002 KN542182.1_FG003 KN542183.1_FG002 KN542184.1_FG001 KN542184.1_FG002 KN542184.1_FG003 KN542186.1_FG001 KN542190.1_FG001 KN542193.1_FG001 KN542193.1_FG002 KN542194.1_FG002 KN542195.1_FG001 KN542195.1_FG003 KN542200.1_FG004 KN542201.1_FG002 KN542216.1_FG002 KN542217.1_FG001 KN542218.1_FG002 KN542222.1_FG003
KN542222.1_FG004 KN542229.1_FG003 KN542234.1_FG002 KN542236.1_FG001 KN542241.1_FG001 KN542242.1_FG001 KN542250.1_FG001 KN542256.1_FG001 KN542260.1_FG003 KN542273.1_FG001 KN542274.1_FG001 KN542278.1_FG001 KN542279.1_FG001 KN542279.1_FG002 KN542285.1_FG001 KN542285.1_FG002 KN542286.1_FG001 KN542290.1_FG002 KN542291.1_FG001 KN542307.1_FG001 KN542309.1_FG001 KN542311.1_FG002 KN542316.1_FG001 KN542321.1_FG001 KN542328.1_FG001
KN542333.1_FG002 KN542336.1_FG001 KN542337.1_FG002 KN542339.1_FG002 KN542341.1_FG002 KN542346.1_FG001 KN542350.1_FG003 KN542353.1_FG001 KN542356.1_FG001 KN542356.1_FG002 KN542357.1_FG001 KN542359.1_FG001 KN542359.1_FG002 KN542366.1_FG002 KN542368.1_FG001 KN542370.1_FG001 KN542371.1_FG001 KN542375.1_FG001 KN542375.1_FG003 KN542377.1_FG001 KN542380.1_FG002 KN542383.1_FG001 KN542391.1_FG002 KN542393.1_FG001 KN542397.1_FG001
KN542400.1_FG001 KN542401.1_FG001 KN542401.1_FG002 KN542402.1_FG002 KN542410.1_FG001 KN542411.1_FG001 KN542412.1_FG002 KN542413.1_FG001 KN542415.1_FG001 KN542418.1_FG001 KN542428.1_FG001 KN542429.1_FG003 KN542430.1_FG001 KN542431.1_FG001 KN542435.1_FG001 KN542435.1_FG003 KN542437.1_FG001 KN542438.1_FG001 KN542438.1_FG002 KN542446.1_FG001 KN542452.1_FG001 KN542454.1_FG001 KN542454.1_FG002 KN542460.1_FG002 KN542461.1_FG002
KN542463.1_FG001 KN542464.1_FG002 KN542466.1_FG001 KN542467.1_FG001 KN542471.1_FG001 KN542473.1_FG001 KN542475.1_FG003 KN542481.1_FG002 KN542485.1_FG001 KN542496.1_FG001 KN542497.1_FG001 KN542499.1_FG002 KN542504.1_FG001 KN542504.1_FG002 KN542504.1_FG003 KN542508.1_FG001 KN542509.1_FG001 KN542513.1_FG001 KN542513.1_FG002 KN542520.1_FG002 KN542521.1_FG001 KN542532.1_FG001 KN542535.1_FG001 KN542536.1_FG001 KN542542.1_FG001
KN542550.1_FG001 KN542556.1_FG001 KN542556.1_FG003 KN542557.1_FG001 KN542566.1_FG002 KN542574.1_FG001 KN542585.1_FG001 KN542588.1_FG001 KN542599.1_FG001 KN542600.1_FG002 KN542611.1_FG002 KN542613.1_FG002 KN542617.1_FG001 KN542618.1_FG002 KN542619.1_FG001 KN542621.1_FG001 KN542623.1_FG001 KN542629.1_FG001 KN542631.1_FG001 KN542632.1_FG002 KN542650.1_FG001 KN542653.1_FG002 KN542660.1_FG001 KN542662.1_FG002 KN542668.1_FG001
KN542672.1_FG001 KN542674.1_FG001 KN542679.1_FG001 KN542686.1_FG004 KN542694.1_FG002 KN542700.1_FG001 KN542702.1_FG002 KN542705.1_FG002 KN542705.1_FG003 KN542717.1_FG001 KN542729.1_FG003 KN542733.1_FG001 KN542733.1_FG002 KN542736.1_FG001 KN542736.1_FG002 KN542738.1_FG001 KN542742.1_FG001 KN542745.1_FG001 KN542756.1_FG001 KN542780.1_FG003 KN542789.1_FG002 KN542798.1_FG001 KN542800.1_FG001 KN542805.1_FG001 KN542806.1_FG001
KN542807.1_FG001 KN542807.1_FG002 KN542809.1_FG001 KN542815.1_FG002 KN542816.1_FG001 KN542822.1_FG001 KN542824.1_FG002 KN542840.1_FG001 KN542843.1_FG001 KN542851.1_FG001 KN542857.1_FG001 KN542865.1_FG002 KN542874.1_FG001 KN542877.1_FG001 KN542878.1_FG002 KN542880.1_FG001 KN542890.1_FG001 KN542900.1_FG001 KN542903.1_FG001 KN542908.1_FG001 KN542909.1_FG001 KN542921.1_FG003 KN542923.1_FG001 KN542925.1_FG001 KN542927.1_FG001
KN542930.1_FG001 KN542936.1_FG001 KN542937.1_FG001 KN542938.1_FG002 KN542939.1_FG001 KN542946.1_FG001 KN542950.1_FG001 KN542953.1_FG001 KN542956.1_FG001 KN542967.1_FG001 KN542970.1_FG001 KN542972.1_FG001 KN542973.1_FG002 KN542974.1_FG001 KN542980.1_FG001 KN542987.1_FG001 KN542997.1_FG001 KN543005.1_FG001 KN543007.1_FG003 KN543010.1_FG001 KN543010.1_FG002 KN543019.1_FG001 KN543026.1_FG001 KN543027.1_FG001 KN543039.1_FG001
KN543039.1_FG002 KN543040.1_FG003 KN543045.1_FG001 KN543070.1_FG001 KN543079.1_FG001 KN543079.1_FG002 KN543080.1_FG002 KN543088.1_FG001 KN543093.1_FG001 KN543094.1_FG001 KN543096.1_FG001 KN543106.1_FG001 KN543106.1_FG002 KN543107.1_FG002 KN543121.1_FG001 KN543127.1_FG001 KN543129.1_FG002 KN543144.1_FG002 KN543149.1_FG001 KN543157.1_FG001 KN543160.1_FG001 KN543173.1_FG002 KN543179.1_FG001 KN543192.1_FG002 KN543205.1_FG001
KN543208.1_FG001 KN543220.1_FG001 KN543224.1_FG001 KN543227.1_FG001 KN543229.1_FG001 KN543239.1_FG001 KN543241.1_FG001 KN543258.1_FG002 KN543268.1_FG001 KN543269.1_FG002 KN543272.1_FG001 KN543272.1_FG002 KN543293.1_FG002 KN543300.1_FG001 KN543303.1_FG001 KN543312.1_FG001 KN543326.1_FG001 KN543327.1_FG001 KN543328.1_FG002 KN543338.1_FG001 KN543338.1_FG002 KN543363.1_FG001 KN543371.1_FG001 KN543372.1_FG003 KN543372.1_FG004
KN543377.1_FG001 KN543388.1_FG001 KN543390.1_FG002 KN543408.1_FG001 KN543409.1_FG002 KN543413.1_FG002 KN543413.1_FG003 KN543414.1_FG001 KN543423.1_FG001 KN543434.1_FG001 KN543439.1_FG001 KN543445.1_FG002 KN543459.1_FG001 KN543465.1_FG002 KN543473.1_FG002 KN543485.1_FG001 KN543486.1_FG001 KN543498.1_FG001 KN543505.1_FG002 KN543516.1_FG001 KN543518.1_FG002 KN543523.1_FG001 KN543531.1_FG001 KN543543.1_FG002 KN543550.1_FG002
KN543552.1_FG002 KN543555.1_FG001 KN543558.1_FG001 KN543558.1_FG002 KN543562.1_FG001 KN543572.1_FG001 KN543578.1_FG002 KN543584.1_FG001 KN543586.1_FG002 KN543594.1_FG001 KN543595.1_FG001 KN543607.1_FG001 KN543624.1_FG001 KN543633.1_FG001 KN543635.1_FG001 KN543650.1_FG001 KN543659.1_FG001 KN543701.1_FG001 KN543710.1_FG001 KN543716.1_FG001 KN543718.1_FG001 KN543731.1_FG001 KN543757.1_FG001 KN543762.1_FG001 KN543768.1_FG001
KN543769.1_FG001 KN543781.1_FG002 KN543804.1_FG002 KN543839.1_FG001 KN543855.1_FG001 KN543860.1_FG001 KN543873.1_FG001 KN543878.1_FG001 KN543890.1_FG001 KN543908.1_FG001 KN543921.1_FG001 KN543952.1_FG001 KN543983.1_FG001 KN543996.1_FG001 KN544001.1_FG001 KN544007.1_FG001 KN544047.1_FG001 KN544054.1_FG001 KN544061.1_FG001 KN544084.1_FG001 KN544096.1_FG001 KN544096.1_FG002 KN544124.1_FG001 KN544157.1_FG001 KN544177.1_FG001
KN544214.1_FG001 KN544231.1_FG001 KN544308.1_FG001 KN544352.1_FG001 KN544355.1_FG001 KN544357.1_FG002 KN544365.1_FG001 KN544369.1_FG001 KN544372.1_FG001 KN544400.1_FG001 KN544406.1_FG002 KN544417.1_FG001 KN544427.1_FG001 KN544429.1_FG001 KN544445.1_FG001 KN544446.1_FG001 KN544454.1_FG001 KN544472.1_FG001 KN544479.1_FG001 KN544489.1_FG001 KN544496.1_FG001 KN544517.1_FG001 KN544520.1_FG002 KN544527.1_FG001 KN544541.1_FG001
KN544544.1_FG001 KN544550.1_FG001 KN544572.1_FG001 KN544578.1_FG001 KN544620.1_FG001 KN544643.1_FG001 KN544678.1_FG001 KN544689.1_FG001 KN544693.1_FG001 KN544717.1_FG001 KN544734.1_FG001 KN544764.1_FG001 KN544791.1_FG001 KN544803.1_FG001 KN544806.1_FG001 KN544820.1_FG001 KN544839.1_FG001 KN544841.1_FG001 KN544843.1_FG001 KN544870.1_FG001 KN544906.1_FG001 KN544917.1_FG001 KN544969.1_FG001 KN544986.1_FG001 KN545059.1_FG001
KN545063.1_FG001 KN545093.1_FG001 KN545107.1_FG001 KN545111.1_FG001 KN545137.1_FG001 KN545196.1_FG001 KN545334.1_FG001 KN545458.1_FG001 KN545475.1_FG001 KN545492.1_FG001 KN545556.1_FG001 KN545640.1_FG001 KN545704.1_FG001 KN545782.1_FG001 KN545935.1_FG001 KN545949.1_FG001 KN546027.1_FG001 KN546120.1_FG001 KN546148.1_FG001 KN546241.1_FG001 KN546281.1_FG001 KN546299.1_FG001 KN546438.1_FG001 KN546471.1_FG001 KN546574.1_FG001
KN546781.1_FG001 KN547010.1_FG001 KN547023.1_FG001 KN547028.1_FG001 KN547035.1_FG001 KN547274.1_FG001 KN548740.1_FG001 KN548822.1_FG001 KN548934.1_FG001 KN548991.1_FG001
